Fatty acids biosynthesis in Cupidesulfovibrio liaohensis KPS

Genome GCF_031326125.1 (Thermodesulfobacteriota); 10 of 15 orthologous groups present.

- AccA, Acetyl-CoA carboxylase alpha subunit (COG0825; EC 6.4.1.2): KPS_RS05030 (WP_309542337.1, 754 aa)
- AccB, Biotin carboxyl carrier protein (COG0511): KPS_RS05025 (WP_309542336.1, 216 aa)
- AccD, Acetyl-CoA carboxylase beta subunit (COG0777; EC 6.4.1.2): KPS_RS05030 (WP_309542337.1, 754 aa)
- FabD, Malonyl CoA-acyl carrier protein transacylase (COG0331; EC 2.3.1.39): KPS_RS05200 (WP_309542367.1, 320 aa)
- FabH, 3-oxoacyl-[acyl-carrier-protein] synthase III (COG0332; EC 2.3.1.41;EC 2.3.1.180): KPS_RS17770 (WP_309541429.1, 330 aa)
- FabG, 3-oxoacyl-[acyl-carrier-protein] reductase (COG1028; EC 1.1.1.100): KPS_RS06005 (WP_309542470.1, 275 aa), KPS_RS14240 (WP_309540852.1, 300 aa), KPS_RS16460 (WP_309541216.1, 245 aa), KPS_RS17765 (WP_309541428.1, 247 aa)
- FabA, 3-hydroxymyristoyl/3-hydroxydecanoyl-[acyl carrier protein] dehydratase (COG0764; EC 4.2.1.59): KPS_RS06000 (WP_309542469.1, 201 aa), KPS_RS17235 (WP_007527376.1, 154 aa)
- FabI, Enoyl-[acyl-carrier-protein] reductase (COG0623; EC 1.3.1.9): KPS_RS16235 (WP_167127716.1, 254 aa)
- FabB, 3-oxoacyl-[acyl-carrier-protein] synthase (COG0304; EC 2.3.1.41): KPS_RS06015 (WP_309542472.1, 462 aa), KPS_RS17755 (WP_309541427.1, 415 aa)
- AcpP, Acyl carrier protein (COG0236): KPS_RS06010 (WP_309542471.1, 143 aa), KPS_RS17760 (WP_167128892.1, 76 aa)
Not found in this genome: AccC (COG0439), PaaJ (COG0183), FadB (COG1250), CaiD (COG1024), CaiA (COG1960)
